Organism: Triticum aestivum

Inferred computationally, by protein orthology, from the curated rice pathway; names of forms and residue numbers follow that pathway's proteins.

Steps (the source gives no order; links and order are inferred where one step's product is used by another):

Step 1: Expression of bZIP23 (ABA-dependent)
Outputs: Homologues of bZIP23
Compartment: nucleoplasm
Where:
  Homologues of bZIP23 = any of LOC123128583, LOC123145706, LOC123138454
Leads to: step 2

Step 2: Expression of TOC1 (ABA-dependent)
Outputs: Homologues of TOC1
Compartment: nucleoplasm
Activated by: Homologues of bZIP23
Where:
  Homologues of TOC1 = any of LOC123127760, LOC123144843, LOC123137489
Leads to: step 4

Step 3: Expression of Ehd2 (ABA-dependent)
Outputs: Homologues of Ehd2
Compartment: nucleoplasm
Where:
  Homologues of Ehd2 = any of TraesCS6D02G116300, LOC123133842, LOC123132311
Leads to: step 4

Step 4: Expression of florigens (ABA-dependent)
Outputs: Homologues of Hd3a
Compartment: nucleoplasm
Activated by: Homologues of Ehd2 | Homologues of TOC1
Where:
  Homologues of Hd3a = any of LOC543392, TraesCS7A02G115400, LOC123162402

Step 5: Expression of PhyB (ABA-dependent)
Outputs: Homologues of PfrB
Compartment: nucleoplasm
Inhibited by: ABA
Where:
  Homologues of PfrB = any of TraesCS4A02G122500, LOC123097663, LOC123092340
  ABA = (+)-abscisate

Genes (15): LOC123092340, LOC123097663, LOC123127760, LOC123128583, LOC123132311, LOC123133842, LOC123137489, LOC123138454, LOC123144843, LOC123145706, LOC123162402, LOC543392, TraesCS4A02G122500, TraesCS6D02G116300, TraesCS7A02G115400

Pathway: Drought escape (DE) via ABA-dependent pathway
Plant Reactome R-TAE-9928995

Parent pathway: Mild drought